Path2Models BMID000000141846: Folate biosynthesis
Organism: Coccidioides immitis (strain RS)
14 reactions and 12 genes.
The model assigns no subsystems; reactions are grouped by the KEGG pathway of their KEGG reaction, so a group may be only a fragment of its pathway. Arrows are two-way because the pipeline did not curate directions.

reaction | equation | compartment | EC | gene rule | PMID
chorismate:L-glutamine aminotransferase | chorismate(2-) + L-glutamine zwitterion <-> 4-amino-4-deoxychorismate(1-) + L-glutamate | intracellular | 2.6.1.85 | CIMG_03213 | -
Tetrahydrofolyl-[Glu](n):L-glutamate gamma-ligase (ADP-forming) | Tetrahydrofolyl-[Glu](n) + ATP + L-glutamate <-> Tetrahydrofolyl-[Glu](n) + ADP + phosphate | intracellular | 6.3.2.17 | CIMG_04102 or CIMG_08788 or CIMG_09464 | -
Tetrahydrofolate:L-glutamate gamma-ligase (ADP-forming) | ATP + (6S)-5,6,7,8-tetrahydrofolate + L-glutamate <-> a tetrahydrofolate-glutamate + ADP + phosphate | intracellular | 6.3.2.17 | CIMG_04102 or CIMG_08788 or CIMG_09464 | -
7,8-dihydropteroate:L-glutamate ligase (ADP-forming) | H(+) + dihydrofolate(2-) + ADP + phosphate <-> ATP + L-glutamate + 7,8-dihydropteroate | intracellular | 6.3.2.12, 6.3.2.17 | CIMG_04102 or CIMG_08788 or CIMG_09464 | -
2-amino-4-hydroxy-6-hydroxymethyl-7,8-dihydropteridine-diphosphate:4-aminobenzoate 2-amino-4-hydroxydihydropteridine-6-methenyltransferase | 2-Amino-4-hydroxy-6-hydroxymethyl-7,8-dihydropteridine diphosphate + 4-aminobenzoate <-> diphosphate(3-) + 7,8-dihydropteroate | intracellular | 2.5.1.15 | CIMG_07826 | -
2-amino-4-hydroxy-6-hydroxymethyl-7,8-dihydropteridine:4-aminobenzoate 2-amino-4-hydroxydihydropteridine-6-methenyltransferase | H2O + 7,8-dihydropteroate <-> 4-aminobenzoate + 2-amino-6-(hydroxymethyl)-7,8-dihydropteridin-4-ol | intracellular | 2.5.1.15 | CIMG_07826 | -
ATP:2-amino-4-hydroxy-6-hydroxymethyl-7,8-dihydropteridine 6'-pyrophosphotransferase | H(+) + 2-Amino-4-hydroxy-6-hydroxymethyl-7,8-dihydropteridine diphosphate + AMP <-> ATP + 2-amino-6-(hydroxymethyl)-7,8-dihydropteridin-4-ol | intracellular | 2.7.6.3 | CIMG_07826 | -
GTP 8,9-lyase (cyclic pyranopterin monophosphate-forming) | H2O + GTP <-> diphosphate(3-) + cyclic pyranopterin monophosphate hydrate | intracellular | 4.1.99.18 | CIMG_03052 | -
R09395 | cyclic pyranopterin monophosphate hydrate + 2 a sulfur acceptor <-> Molybdopterin | intracellular | - | CIMG_07334 | -
2-Amino-4-hydroxy-6-(erythro-1,2,3-trihydroxypropyl) dihydropteridine triphosphate hydrolase | H(+) + H2O + 7,8-dihydroneopterin 3'-triphosphate(4-) <-> 2,5-Diamino-6-(5'-triphosphoryl-3',4'-trihydroxy-2'-oxopentyl)- amino-4-oxopyrimidine | intracellular | 3.5.4.16 | CIMG_06516 | -
2,5-Diaminopyrimidine nucleoside triphosphate mutase | H(+) + triaminopyrimidine triphosphate <-> 2,5-Diamino-6-(5'-triphosphoryl-3',4'-trihydroxy-2'-oxopentyl)- amino-4-oxopyrimidine | intracellular | 3.5.4.16 | CIMG_06516 | -
GTP 8,9-hydrolase | H(+) + H2O + GTP <-> Formamidopyrimidine nucleoside triphosphate | intracellular | 3.5.4.16 | CIMG_06516 | -
formamidopyrimidine nucleoside triphosphate amidohydrolase | H2O + Formamidopyrimidine nucleoside triphosphate <-> 2 H(+) + formate + triaminopyrimidine triphosphate | intracellular | 3.5.4.16 | CIMG_06516 | -
2-Amino-4-hydroxy-6-(erythro-1,2,3-trihydroxypropyl) dihydropteridine triphosphate phosphohydrolase (alkaline optimum) | 3 H2O + 7,8-dihydroneopterin 3'-triphosphate(4-) <-> 2 H(+) + 3 phosphate + 7,8-dihydroneopterin | intracellular | 3.1.3.1 | CIMG_00215 or CIMG_03455 or CIMG_04563 or CIMG_06596 | -